Menaquinone biosynthesis in Oleidesulfovibrio alaskensis G20

Class: Quinol/quinone metabolism. Proteins placed by automatic annotation (unreviewed entries).

Sub-pathway: menaquinol from 1,4-dihydroxy-2-naphthoate
Step 2 of 2: demethylmenaquinone methyltransferase (EC 2.1.1.163). Genes: menG (Dde_3185, Q30WG7)
  a 2-demethylmenaquinol + S-adenosyl-L-methionine = a menaquinol + S-adenosyl-L-homocysteine + H(+) [RHEA:42640]

Not placed at a step:
Member: futalosine hydrolase (EC 3.2.2.26). Genes: mqnB (Dde_3188, Q30WG4)
  futalosine + H2O = dehypoxanthine futalosine + hypoxanthine [RHEA:25904]
Member: aminodeoxyfutalosine synthase (EC 2.5.1.120). Genes: mqnE (Dde_0798, Q314P7)
  3-[(1-carboxyvinyl)-oxy]benzoate + S-adenosyl-L-methionine + H2O = 6-amino-6-deoxyfutalosine + hydrogencarbonate + L-methionine + H(+) [RHEA:33075]
Member: cyclic dehypoxanthinyl futalosine synthase (EC 1.21.98.1). Genes: mqnC (Dde_0797, Q314P8)
  dehypoxanthine futalosine + S-adenosyl-L-methionine = cyclic dehypoxanthinylfutalosinate + 5'-deoxyadenosine + L-methionine + H(+) [RHEA:33083]
Member: 5,8-dihydroxy-2-naphthoate synthase (EC 4.1.99.29). Genes: mqnD (Dde_0799, Q314P6)
  cyclic dehypoxanthinylfutalosinate = 1,4-dihydroxy-6-naphthoate + dihydroxyacetone [RHEA:33087]
Member: chorismate dehydratase (EC 4.2.1.151). Genes: mqnA (Dde_0796, Q314P9)
  chorismate = 3-[(1-carboxyvinyl)-oxy]benzoate + H2O [RHEA:40051]
